Organism: Musa acuminata
Source: MapMan bin assignment (PLAZA 5.0)

Genes assigned to this bin (3):
- Ma01_g13610
- Ma05_g08530
- Ma08_g20680

MapMan bin: Chromatin organisation > post-translational histone modification > histone lysine methylation > class-V histone methyltransferase (Suvar)
Identifier: 12.3.3.6
Parent bin: Chromatin organisation > post-translational histone modification > histone lysine methylation
